13616 (GEMsforTrophicLevels): Miscellaneous
Organism: Monodelphis domestica
95 reactions and 83 genes.

1. HMR_5407, EC 4.2.1.1
   CO2 + H2O ⇌ carbonate  (extracellular)
   Genes: ENSMODG00000003392 or CA5A or CA3 or CA1 or LOC100018677 or CA7 or NAE1 or CA9 or CA8 or CA12 or CA4 or CA5B or CA14 or LOC100025850 or ENSMODG00000038037
   Evidence: PMID 10938543, 11493685, 12713833, 12747791, 14640555, 17259996, 17504134, 17826101, 7011879, 7672338

2. HMR 5409 (HMR_5409)
   carbonate → H+ + HCO3-  (extracellular)

3. HMR_3955, EC 4.2.1.1
   CO2 + H2O → H+ + HCO3-  (cytosol)
   Genes: ENSMODG00000003392 or CA5A or CA3 or CA1 or LOC100018677 or CA7 or NAE1 or CA9 or CA8 or CA12 or CA4 or CA5B or CA14 or LOC100025850 or ENSMODG00000038037

4. HMR_8749
   H+ + HCO3- ⇌ carbonate  (cytosol)

5. HMR_5406, EC 4.2.1.1
   CO2 + H2O ⇌ carbonate  (cytosol)
   Genes: ENSMODG00000003392 or CA5A or CA3 or CA1 or LOC100018677 or CA7 or NAE1 or CA9 or CA8 or CA12 or CA4 or CA5B or CA14 or LOC100025850 or ENSMODG00000038037
   Evidence: PMID 10938543, 11493685, 12713833, 12747791, 14640555, 17259996, 17504134, 17826101, 7011879, 7672338

6. HMR_3984, EC 1.11.1.6
   2 H2O2 → 2 H2O + O2  (peroxisome)
   Genes: ABTB2 or CAT
   Evidence: PMID 12054464, 1657986

7. HMR_4201, EC 1.11.1.6, 1.11.1.7
   H2O2 + methanol → formaldehyde + 2 H2O  (cytosol)
   Genes: PXDNL or CAT or PXDN or ENSMODG00000014744 or EPX
   Evidence: PMID 12054464

8. HMR_4202, EC 1.1.1.244
   methanol + NAD+ → formaldehyde + H+ + NADH  (cytosol)
   Genes: ADHFE1 or PTGR3 or LOC100015858 or LOC100015889 or ENSMODG00000025138

9. HMR_5127
   NH4+ ⇌ H+ + NH3  (cytosol)

10. HMR_5128
   NH4+ ⇌ H+ + NH3  (extracellular)

11. HMR_5363, EC 3.6.1.25
   H2O + triphosphate → H+ + Pi + PPi  (cytosol)
   Evidence: PMID 11278456

12. HMR_7794
   H2O + PPi → H+ + 2 Pi  (nucleus)
   Genes: PPA1 or ENSMODG00000016588 or PPA2 or PRUNE1

13. HMR_8617
   H2O + triphosphate → H+ + Pi + PPi  (mitochondria)

14. HMR_8750
   H+ + HCO3- ⇌ carbonate  (mitochondria)

15. HMR_8751, EC 4.2.1.1
   CO2 + H2O ⇌ carbonate  (mitochondria)
   Genes: CA5A or CA5B

16. HMR_8752, EC 1.11.1.7, 1.11.1.8, 1.11.2.2
   H2O2 + methanol → formaldehyde + 2 H2O  (lysosome)
   Genes: TPO or LOC100012330 or ENSMODG00000014744 or EPX

17. HMR_7741, EC 1.18.1.2
   H+ + NADP+ + 2 reduced ferredoxin ⇌ NADPH + 2 oxidized ferredoxin  (mitochondria)
   Genes: FDXR

18. Steroyl Coenzyme A, Hydrogen-Donor:Oxygen Oxidoreductase Polyunsaturated Fatty Acid Biosynthesis (r0510), EC 1.14.19.1
   2 ferrocytochrome B5 + 2 H+ + O2 + palmitoyl-CoA → 2 ferricytochrome B5 + 2 H2O + palmitoleoyl-CoA  (cytosol)
   Genes: SCD or SCD5
   Evidence: PMID 15907797, 17530838, 18286258

19. Steroyl Coenzyme A, Hydrogen-Donor:Oxygen Oxidoreductase Polyunsaturated Fatty Acid Biosynthesis (r0511), EC 1.14.19.1
   2 ferrocytochrome B5 + 2 H+ + O2 + stearoyl-CoA → 2 ferricytochrome B5 + 2 H2O + oleoyl-CoA  (cytosol)
   Genes: SCD or SCD5
   Evidence: PMID 15907797, 17530838, 18286258

20. 2-Amino-4-Hydroxy-6- (Erythro-1, 2, 3-Trihydroxypropyl) Dihydropteridine Triphosphate Phosphohydrolase (Alkaline Optimum) (r0707), EC 3.1.3.1
   3 H2O + 6-[(1S,2R)-1,2-dihydroxy-3-triphosphooxypropyl]-7,8-dihydropterin ⇌ dihydroneopterin + 2 H+ + 3 Pi  (extracellular)
   Genes: ALPL or ENSMODG00000043169
   Evidence: PMID 1730777

21. 3, 4-Dihydroxymandelaldehyde:NAD+ Oxidoreductase Tyrosine Metabolism (r0752), EC 1.2.1.5
   H2O + NAD+ + 3,4-dihydroxymandelaldehyde ⇌ 2 H+ + NADH + 3,4-dihydroxymandelate  (mitochondria)
   Genes: LOC100020100 or LOC100020131 or ALDH1A3 or ALDH3B1
   Evidence: PMID 10424772, 11958479, 3466164

22. 3, 4-Dihydroxymandelaldehyde:NADP+ Oxidoreductase Tyrosine Metabolism (r0753), EC 1.2.1.5
   H2O + NADP+ + 3,4-dihydroxymandelaldehyde → 2 H+ + NADPH + 3,4-dihydroxymandelate  (mitochondria)
   Genes: LOC100020100 or LOC100020131 or ALDH1A3 or ALDH3B1
   Evidence: PMID 11790142, 12604221

23. 3-Methoxy-4-Hydroxyphenylacetaldehyde:NAD+ Oxidoreductase Tyrosine Metabolism (r0754), EC 1.2.1.5
   H2O + NAD+ + 3-methoxy-4-hydroxyphenylacetaldehyde ⇌ 2 H+ + NADH + homovanillate  (mitochondria)
   Genes: LOC100020100 or LOC100020131 or ALDH1A3 or ALDH3B1
   Evidence: PMID 17379813, 18621017

24. 3-Methoxy-4-Hydroxyphenylacetaldehyde:NADP+ Oxidoreductase Tyrosine Metabolism (r0755), EC 1.2.1.5
   H2O + NADP+ + 3-methoxy-4-hydroxyphenylacetaldehyde → 2 H+ + NADPH + homovanillate  (mitochondria)
   Genes: LOC100020100 or LOC100020131 or ALDH1A3 or ALDH3B1
   Evidence: PMID 1898068

25. 3-Methoxy-4-Hydroxyphenylglycolaldehyde:NAD+ Oxidoreductase Tyrosine Metabolism (r0756), EC 1.2.1.5
   H2O + NAD+ + 3-methoxy-4-hydroxyphenylglycolaldehyde ⇌ 2 H+ + NADH + vanillylmandelate  (mitochondria)
   Genes: LOC100020100 or LOC100020131 or ALDH1A3 or ALDH3B1
   Evidence: PMID 17379813, 18621017

26. 3-Methoxy-4-Hydroxyphenylglycolaldehyde:NADP+ Oxidoreductase Tyrosine Metabolism (r0757), EC 1.2.1.5
   H2O + NADP+ + 3-methoxy-4-hydroxyphenylglycolaldehyde → 2 H+ + NADPH + vanillylmandelate  (mitochondria)
   Genes: LOC100020100 or LOC100020131 or ALDH1A3 or ALDH3B1
   Evidence: PMID 17379813, 18621017

27. Uroporphyrinogen I Carboxy-Lyase (r0774), EC 4.1.1.37
   4 H+ + uroporphyrinogen I ⇌ 4 CO2 + coproporphyrinogen I  (extracellular)
   Genes: UROD
   Evidence: PMID 17360334

28. Sterol O-Acyltransferase (r1165), EC 2.3.1.26
   cholesterol + (2E)-hexadecenoyl-CoA → cholesterol-ester-palmn + CoA  (endoplasmic reticulum)
   Genes: SOAT1 or ENSMODG00000015032
   Evidence: PMID 2760547, 7822296, 9242919

29. Glycerol-3-Phosphate 1-O-Acyltransferase (r1186), EC 2.3.1.15
   sn-glycerol-3-phosphate + (2E)-hexadecenoyl-CoA → 1-acylglycerol-3P-palmn + CoA  (cytosol)
   Genes: GPAT4 or GPAT3
   Evidence: PMID 12573444, 17170135, 17389595

30. D-Galactosyl-N-Acetyl-D-Galactosaminyl- (N-Acetylneuraminyl)-D- Galactosyl-D-Glucosylceramide Galactohydrolase (r1411), EC 3.2.1.23
   H2O + GM1 → galactose + GM2  (extracellular)
   Genes: ENSMODG00000010812
   Evidence: PMID 12133002, 4475632, 5810070

31. Acyl-CoA Oxidase (r1446), EC 1.3.3.6
   butyryl-CoA + ubiquinone → crotonyl-CoA + ubiquinol  (mitochondria)
   Genes: ACOX3 or ACOX1
   Evidence: PMID 17603022, 1774065, 3597357, 6240978, 7876265

32. Long-Chain-Acyl Coenzyme A Dehydrogenase (r1466), EC 2.3.1.86
   gamma-linolenoyl-CoA + 4 H+ + 2 malonyl-CoA + 2 NADPH + 2 O2 → 4 CO2 + 2 CoA + dihomo-gamma-linolenoyl-CoA + 2 H2O + 2 NADP+  (endoplasmic reticulum)

33. Dihydrolipoyl Dehydrogenase (RE0702E), EC 1.8.1.4
   H+ + H2O2 + thiocyanate ⇌ H2O + hypothiocyanite  (extracellular)
   Genes: ENSMODG00000014744
   Evidence: PMID 11013238, 9665099

34. Dihydrolipoyl Dehydrogenase (RE0702L), EC 1.8.1.4
   H+ + H2O2 + thiocyanate ⇌ H2O + hypothiocyanite  (lysosome)
   Genes: LOC100012330
   Evidence: PMID 11013238, 9665099

35. Dihydrolipoyl Dehydrogenase (RE0702M), EC 1.8.1.4
   H+ + H2O2 + thiocyanate ⇌ H2O + hypothiocyanite  (mitochondria)
   Genes: BCKDHA or DLD or BCKDHB or ENSMODG00000040172
   Evidence: PMID 11013238, 9665099

36. Dihydrolipoyl Dehydrogenase (RE0702N), EC 1.8.1.4
   H+ + H2O2 + thiocyanate ⇌ H2O + hypothiocyanite  (nucleus)
   Genes: LOC100012330
   Evidence: PMID 11013238, 9665099

37. RE0936 (RE0936E)
   H2O + beta-casomorphin ⇌ isoleucine + beta-casomorphin (1-6)  (extracellular)
   Genes: ACE2
   Evidence: PMID 10969042, 11815627

38. RE0937 (RE0937E), EC 3.1.6.2
   H2O + neocasomorphin ⇌ isoleucine + neocasomorphin (1-5)  (extracellular)
   Genes: ACE2
   Evidence: PMID 10969042, 11815627

39. RE0938 (RE0938E)
   H2O + apelin-13 ⇌ phenylalanine + apelin-(1-12)  (extracellular)
   Genes: ACE2
   Evidence: PMID 10969042, 11384769, 11815627

40. Peroxidase (RE1050C), EC 1.11.1.7
   3 H2O2 + 2 Cyanosulfurous Acid Anion → 6 H+ + 2 H2O + 2 sulfite + 2 Cyanate  (cytosol)
   Genes: TPO
   Evidence: PMID 11013238

41. Peroxidase (RE1050E), EC 1.11.1.7
   3 H2O2 + 2 Cyanosulfurous Acid Anion → 6 H+ + 2 H2O + 2 sulfite + 2 Cyanate  (extracellular)
   Genes: ENSMODG00000014744
   Evidence: PMID 11013238

42. Peroxidase (RE1050L), EC 1.11.1.7
   3 H2O2 + 2 Cyanosulfurous Acid Anion → 6 H+ + 2 H2O + 2 sulfite + 2 Cyanate  (lysosome)
   Genes: LOC100012330
   Evidence: PMID 11013238

43. Peroxidase (RE1050N), EC 1.11.1.7
   3 H2O2 + 2 Cyanosulfurous Acid Anion → 6 H+ + 2 H2O + 2 sulfite + 2 Cyanate  (nucleus)
   Genes: LOC100012330
   Evidence: PMID 11013238

44. Neurolysin (RE1062M), EC 3.4.24.16
   H2O + neurotensin ⇌ neurotensin 1-10 + neurotensin 11-13  (mitochondria)
   Genes: NLN
   Evidence: PMID 11284698, 8869556, 9257187

45. Thimet Oligopeptidase (RE1064C), EC 3.4.24.15
   2 H2O + Dynorphin B ⇌ dynorphin A-(1-5) + Dynorphin B (10-13) + Dynorphin B (6-9)  (cytosol)
   Evidence: PMID 11284698, 8373360

46. 2',3'-Cyclic-Nucleotide 3'-Phosphodiesterase (RE1860E), EC 3.1.4.37
   H2O + 2,3-cyclic-UMP ⇌ H+ + 3-UMP  (extracellular)
   Genes: ENSMODG00000014742
   Evidence: PMID 12225906

47. Steroid 21-Monooxygenase (RE2155R), EC 1.14.99.10
   H+ + NADH + O2 + allopregnanolone → H2O + NAD+ + 21-hydroxyallopregnanolone  (endoplasmic reticulum)
   Genes: CYP21A2
   Evidence: PMID 12376740

48. RE2221 (RE2221C)
   H+ + NADH + O2 + 8-Dehydrocholesterol → H2O + NAD+ + 27Alpha-Hydroxy-8-Dehydrocholesterol  (cytosol)
   Evidence: PMID 11254748, 12581873

49. RE2221 (RE2221M)
   H+ + NADH + O2 + 8-Dehydrocholesterol → H2O + NAD+ + 27Alpha-Hydroxy-8-Dehydrocholesterol  (mitochondria)
   Genes: CYP27A1
   Evidence: PMID 11254748, 12581873

50. Carboxypeptidase A (RE2270E), EC 3.4.17.1
   H2O + kinetensin ⇌ leucine + kinetensin 1-8  (extracellular)
   Genes: CPA6 or ENSMODG00000014538 or LOC100020573
   Evidence: PMID 1800960

51. Carboxypeptidase A (RE2273E), EC 3.4.17.1
   H2O + neuromedin N ⇌ leucine + neuromedin N(1-4)  (extracellular)
   Genes: CPA6 or ENSMODG00000014538 or LOC100020573
   Evidence: PMID 1309362

52. Tripeptidyl-Peptidase I (RE2272L), EC 3.4.14.9
   H2O + neuromedin B ⇌ neuromedin B(1-3) + neuromedin B(4-10)  (lysosome)
   Genes: TPP1
   Evidence: PMID 12038963

53. Glucuronosyltransferase (RE2404R), EC 2.4.1.17
   UDP-glucuronate + 3-carboxy-alpha-chromanol → UDP + alpha-CEHC-glucuronide  (endoplasmic reticulum)
   Genes: LOC100025642
   Evidence: PMID 10191290

54. Glucuronosyltransferase (RE2405R), EC 2.4.1.17
   UDP-glucuronate + gamma-carboxyethyl-hydroxychroman → UDP + gamma-CEHC-glucuronide  (endoplasmic reticulum)
   Genes: LOC100025642
   Evidence: PMID 10191290

55. RE2444 (RE2444C), EC 2.5.1.18
   H2O + 5-Ht-Moduline ⇌ L-Leucyl-L-Serine + L-Alanyl-L-Leucine  (cytosol)
   Evidence: PMID 10440096

56. Peptidyl-Dipeptidase A (RE2445E), EC 3.4.15.1
   H2O + N-acetyl-seryl-aspartyl-lysyl-proline ⇌ N-acetyl-seryl-aspartate + lysyl-proline  (extracellular)
   Genes: ACE2
   Evidence: PMID 11244003

57. Quinine 3-Monooxygenase (RE2474C), EC 1.14.13.67
   H+ + NADPH + O2 + Diazepam → formaldehyde + H2O + NADP+ + Nordazepam  (cytosol)
   Evidence: PMID 9586962

58. Quinine 3-Monooxygenase (RE2474R), EC 1.14.13.67
   H+ + NADPH + O2 + Diazepam → H2O + NADP+ + formaldehyde + Nordazepam  (endoplasmic reticulum)
   Genes: ENSMODG00000000796 or ENSMODG00000000829 or ENSMODG00000044972 or ENSMODG00000046744 or LOC100010820
   Evidence: PMID 9586962

59. Peroxidase (RE2513E), EC 1.11.1.7
   chloride + H+ + H2O2 ⇌ H2O + hypochlorite  (extracellular)
   Genes: ENSMODG00000014744
   Evidence: PMID 10753880

60. Peroxidase (RE2514E), EC 1.11.1.7
   H+ + nitrite + hypochlorite ⇌ H2O + nitryl-chloride  (extracellular)
   Genes: ENSMODG00000014744
   Evidence: PMID 9450756

61. Peroxidase (RE2513L), EC 1.11.1.7
   H+ + H2O2 + chloride ⇌ H2O + hypochlorite  (lysosome)
   Genes: LOC100012330
   Evidence: PMID 10753880

62. Peroxidase (RE2514L), EC 1.11.1.7
   H+ + hypochlorite + nitrite ⇌ H2O + nitryl-chloride  (lysosome)
   Genes: LOC100012330
   Evidence: PMID 9450756

63. Peroxidase (RE2513N), EC 1.11.1.7
   H+ + H2O2 + chloride ⇌ H2O + hypochlorite  (nucleus)
   Genes: LOC100012330
   Evidence: PMID 10753880

64. Peroxidase (RE2514N), EC 1.11.1.7
   H+ + hypochlorite + nitrite ⇌ H2O + nitryl-chloride  (nucleus)
   Genes: LOC100012330
   Evidence: PMID 9450756

65. Beta-Glucuronidase (RE2541E), EC 3.2.1.31
   H2O + gamma-CEHC-glucuronide ⇌ H+ + glucuronate + gamma-carboxyethyl-hydroxychroman  (extracellular)
   Genes: KL
   Evidence: PMID 10191290

66. Beta-Glucuronidase (RE3381E), EC 3.2.1.31
   H2O + alpha-CEHC-glucuronide ⇌ H+ + glucuronate + 3-carboxy-alpha-chromanol  (extracellular)
   Genes: KL
   Evidence: PMID 10191290, 10690708, 11087858, 11818531

67. Beta-Glucuronidase (RE2541L), EC 3.2.1.31
   H2O + gamma-CEHC-glucuronide ⇌ glucuronate + H+ + gamma-carboxyethyl-hydroxychroman  (lysosome)
   Genes: GUSB
   Evidence: PMID 10191290

68. Beta-Glucuronidase (RE3381L), EC 3.2.1.31
   H2O + alpha-CEHC-glucuronide ⇌ glucuronate + H+ + 3-carboxy-alpha-chromanol  (lysosome)
   Genes: GUSB
   Evidence: PMID 10191290, 10690708, 11087858, 11818531

69. Glucuronosyltransferase (RE2622R), EC 2.4.1.17
   UDP-glucuronate + 2-Hydroxyamino-3,8-Dimethylimidazo[4,5-F]Quinoxaline → H+ + UDP + 2-Hydroxyamino-Meiqx-N2-(Beta-1-Glucosiduronyl)-2-Hydroxyamino-3,8-Dimethylimidazo[4,5-F]Quinoxaline  (endoplasmic reticulum)
   Genes: LOC100025642
   Evidence: PMID 10537291

70. RE2852C
   3 DHA + 5 H+ + 5 O2- → 3 10-peroxy-docosahexaenoate + 4 H2O  (cytosol)
   Evidence: PMID 10694406

71. RE3515 (RE3515C), EC 1.14.13.30
   3-(Methylthio)Propionate ⇌ Methanethiol + Acrylate  (cytosol)
   Evidence: PMID 479166

72. P-Cresol Sulfate Formation from P-Cresol (PCSF)
   PAPS + P-Cresol → PAP + P-Cresol Sulfate  (cytosol)
   Genes: LOC103105375 or ENSMODG00000003571 or LOC100033268 or ENSMODG00000040177 or ENSMODG00000049113
   Evidence: PMID 19667173, 22306194

73. Indoxyl Formation from Indole (INDOXYLF)
   H2O + NADP+ + Indole → 2 H+ + NADPH + Indoxyl  (cytosol)
   Genes: LOC100015828
   Evidence: PMID 11808865, 12064372, 21343587

74. Indoxyl Sulfate Formation from Indoxyl (INDSF)
   PAPS + Indoxyl → PAP + Indoxyl Sulfate  (cytosol)
   Genes: LOC103105375 or ENSMODG00000003571 or LOC100033268 or ENSMODG00000040177 or ENSMODG00000049113
   Evidence: PMID 11808865, 12064372, 21343587

75. Band Membrane Protein-Methyltransferase (BANDMT)
   SAM + Band Membrane Protein (Universal, Erythrocyte --> 2.1,3,4.1) ⇌ H+ + SAH + Band Membrane Protein (Methylated, Universal, Erythrocyte -> 2.1,3,4.1)  (cytosol)
   Evidence: PMID 21749716

76. Oxaloacetate Decarboxylase (OAADC), EC 1.1.1.38, 1.1.1.40, 4.1.1.3
   H+ + OAA → CO2 + pyruvate  (cytosol)

77. Transport of De-Fuc Form of Pa6, Lysosomal (S2L2N2M2Mtl)
   de-Fuc form of PA6 (wo peptide linkage) [cytosol] ⇌ de-Fuc form of PA6 (wo peptide linkage) [lysosome]

78. HMR_10070
   oxidized dithiothreitol + 3-hydroxy-2-methyl-3-phytyl-2,3-dihydronaphthoquinone → dithiothreitol + 2,3-epoxy-2,3-dihydro-2-methyl-3-phytyl-1,4-naphthoquinone  (cytosol)

79. 2-Deoxyuridine 5-Diphosphate:Oxidized-Thioredoxin 2-Oxidoreductase (r1431), EC 1.17.4.1
   dADP + H2O + oxidized thioredoxin → ADP + thioredoxin  (mitochondria)
   Genes: ((ENSMODG00000014763 or ENSMODG00000040441) and RRM2B and RRM1 and ENSMODG00000047117) or ((ENSMODG00000014763 or ENSMODG00000040441) and RRM2B and RRM1 and ENSMODG00000049910)
   Evidence: PMID 5553404, 5671058

80. NADPH:Oxidized-Thioredoxin Oxidoreductase (r1433), EC 1.8.1.9
   NADP+ + thioredoxin → H+ + NADPH + oxidized thioredoxin  (mitochondria)
   Genes: TXNRD2
   Evidence: PMID 5553404, 5671058

81. 2-Deoxyuridine 5-Diphosphate:Oxidized-Thioredoxin 2-Oxidoreductase (r1432), EC 1.17.4.1
   dGDP + H2O + oxidized thioredoxin → GDP + thioredoxin  (mitochondria)
   Genes: ((ENSMODG00000014763 or ENSMODG00000040441) and RRM2B and RRM1 and ENSMODG00000047117) or ((ENSMODG00000014763 or ENSMODG00000040441) and RRM2B and RRM1 and ENSMODG00000049910)
   Evidence: PMID 5553404, 5671058

Boundary reactions, extracellular, both ways: PI pool; 12(S)-HHT; 5-S-glutathionyl-L-dopa; 5-S-Cysteinylglycine Dopa; 5-S-cysteinyldopa; Galactosyl Glucosyl Ceramide; GA1; GM1alpha; GM2alpha; Ganglioside Gm1; GM1b; GD1b; GT1b; NADH.

Genes: ENSMODG00000003392, CA5A, CA3, CA1, LOC100018677, CA7, NAE1, CA9, CA8, CA12, CA4, CA5B, CA14, LOC100025850, ENSMODG00000038037, ABTB2, CAT, PXDNL, PXDN, ENSMODG00000014744, EPX, ADHFE1, PTGR3, LOC100015858, LOC100015889, ENSMODG00000025138, PPA1, ENSMODG00000016588, PPA2, PRUNE1, TPO, LOC100012330, FDXR, SCD, SCD5, ALPL, ENSMODG00000043169, LOC100020100, LOC100020131, ALDH1A3, ALDH3B1, UROD, SOAT1, ENSMODG00000015032, GPAT4, GPAT3, ENSMODG00000010812, ENSMODG00000014763, ENSMODG00000040441, RRM2B, RRM1, ENSMODG00000047117, ENSMODG00000049910, TXNRD2, ACOX3, ACOX1, BCKDHA, DLD, BCKDHB, ENSMODG00000040172, ACE2, NLN, ENSMODG00000014742, CYP21A2, CYP27A1, CPA6, ENSMODG00000014538, LOC100020573, TPP1, LOC100025642, ENSMODG00000000796, ENSMODG00000000829, ENSMODG00000044972, ENSMODG00000046744, LOC100010820, KL, GUSB, LOC103105375, ENSMODG00000003571, LOC100033268, ENSMODG00000040177, ENSMODG00000049113, LOC100015828